Lipid metabolism > lipid bodies-associated activities > oleosin
Arabidopsis thaliana, MapMan bin assignment (Mercator4 X4, Ensembl Plants 39)

Identifier: 5.9.2
Parent bin: Lipid metabolism > lipid bodies-associated activities

Genes assigned to this bin (17):
- AT1G48990 (Oleosin family protein)
- AT2G25890 (Oleosin family protein)
- AT3G01570 (Oleosin family protein)
- AT3G18570 (Oleosin family protein)
- AT5G07571 (Oleosin family protein)
- AT5G07600 (Oleosin family protein)
- AT5G61610 (Oleosin family protein)
- GRP14 (glycine-rich protein 14)
- GRP16 (glycine-rich protein 16)
- GRP17 (glycine rich protein 17)
- GRP18 (glycine-rich protein 18)
- GRP19 (glycine-rich protein 19)
- GRP20 (glycine-rich protein 20)
- OLEO1 (oleosin 1)
- OLEO2 (oleosin 2)
- OLEO3 (oleosin3)
- OLEO4 (oleosin 4)
